YL32 (AGStecher/OMM12-Resource): mitochondrial NADPH production (yeast)
Organism: Enterocloster clostridioformis
35 reactions and 3 genes.

reaction | equation | compartment | EC | gene rule | PMID
ATP:NAD+ 2'-phosphotransferase | ATP + NAD -> H+ + ADP + NADP | cytosol | 2.7.1.23 | QQQ99437_1 | -
ATP:NADH 2'-phosphotransferase | ATP + NADH -> H+ + ADP + NADPH | cytosol | 2.7.1.86, 2.7.1.96 | QQQ99437_1 | -
2,5-dioxopentanoate:NADP+ 5-oxidoreductase | H2O + NADP + 2,5-Dioxopentanoate <-> 2 H+ + 2-Oxoglutarate + NADPH | cytosol | 1.2.1.3, 1.1.1.70 | QQR03842_1 | -
Acetaldehyde:NAD+ oxidoreductase | H2O + NAD + Acetaldehyde -> 2 H+ + NADH + Acetate | cytosol | 1.2.1.3, 1.1.1.70 | QQR03842_1 | -
Acetaldehyde:NADP+ oxidoreductase | H2O + NADP + Acetaldehyde -> 2 H+ + NADPH + Acetate | cytosol | 1.2.1.4 | - | -
3-aminopropanal:NAD+ oxidoreductase | 2 H+ + NADH + beta-Alanine <-> H2O + NAD + 3-Aminopropanal | cytosol | 1.2.1.3, 1.1.1.70 | QQR03842_1 | -
D-Glyceraldehyde:NAD+ oxidoreductase | H2O + NAD + D-Glyceraldehyde -> 2 H+ + NADH + Glycerate | cytosol | 1.2.1.3, 1.1.1.70 | QQR03842_1 | -
4-Aminobutyraldehyde:NAD+ oxidoreductase | H2O + NADP + 4-Aminobutanal -> 2 H+ + NADPH + GABA | cytosol | 1.2.1.3, 1.1.1.70 | QQR03842_1 | -
4-aminobutanal:NAD+ 1-oxidoreductase | H2O + NAD + 4-Aminobutanal -> 2 H+ + NADH + GABA | cytosol | 1.2.1.3, 1.1.1.70 | QQR03842_1 | -
Indole-3-acetaldehyde:NAD+ oxidoreductase | H2O + NAD + Indoleacetaldehyde <-> 2 H+ + NADH + Indoleacetate | cytosol | 1.2.1.3, 1.1.1.70 | QQR03842_1 | -
2-Propyn-1-al:NAD+ oxidoreductase | H2O + NAD + 2-Propyn-1-al <-> 2 H+ + NADH + Propynoate | cytosol | 1.2.1.3, 1.1.1.70 | QQR03842_1 | -
D-Glucuronolactone:NAD+ oxidoreductase | 2 H2O + NAD + Glucurone -> 3 H+ + NADH + D-Glucarate | cytosol | 1.2.1.3, 1.1.1.70 | QQR03842_1 | -
4-Trimethylammoniobutanal:NAD+ 1-oxidoreductase | H2O + NAD + 4-Trimethylammoniobutanal <-> 2 H+ + NADH + gamma-butyrobetaine | cytosol | 1.2.1.3, 1.1.1.70 | QQR03842_1 | -
3,4-Dihydroxyphenylacetaldehyde:NAD+ oxidoreductase | H2O + NAD + Protocatechuatealdehyde <-> 2 H+ + NADH + Homoprotocatechuate | cytosol | 1.2.1.3, 1.1.1.70 | QQR03842_1 | -
(S)-Methylmalonate semialdehyde:NAD+ oxidoreductase | H2O + NAD + 3-Oxo-2-methylpropanoate <-> 2 H+ + NADH + Methylmalonate | cytosol | 1.2.1.3, 1.1.1.70 | QQR03842_1 | -
Imidazole acetaldehyde:NAD+ oxidoreductase | H2O + NAD + Imidazole acetaldehyde <-> 2 H+ + NADH + 4-Imidazoleacetate | cytosol | 1.2.1.3, 1.1.1.70 | QQR03842_1 | -
3alpha,7alpha-Dihydroxy-5beta-cholestan-26-al:NAD+ oxidoreductase | H2O + NAD + 3alpha,7alpha-Dihydroxy-5beta-cholestan-26-al <-> 2 H+ + NADH + 3alpha,7alpha-Dihydroxy-5beta-cholestanate | cytosol | 1.2.1.3, 1.1.1.70 | QQR03842_1 | -
3,4-Dihydroxymandelaldehyde:NAD+ oxidoreductase | H2O + NAD + 3,4-Dihydroxymandelaldehyde <-> 2 H+ + NADH + Dihydroxymandelic acid | cytosol | 1.2.1.3, 1.1.1.70 | QQR03842_1 | -
3-Methoxy-4-hydroxyphenylglycolaldehyde:NAD+ oxidoreductase | H2O + NAD + 3-Methoxy-4-hydroxyphenylglycolaldehyde <-> 2 H+ + NADH + Vanillylmandelic acid | cytosol | 1.2.1.3, 1.1.1.70 | QQR03842_1 | -
5-Hydroxyindoleacetaldehyde:NAD+ oxidoreductase | H2O + NAD + 5-Hydroxyindoleacetaldehyde <-> 2 H+ + NADH + 5-Hydroxyindoleacetate | cytosol | 1.2.1.3, 1.1.1.70 | QQR03842_1 | -
N4-Acetylaminobutanal:NAD+ oxidoreductase | H2O + NAD + N4-Acetylaminobutanal <-> 2 H+ + NADH + 4-Acetamidobutanoate | cytosol | 1.2.1.3, 1.1.1.70 | QQR03842_1 | -
6-Oxohexanoate:NADP oxidoreductase | H2O + NADP + 6-Oxohexanoate <-> 2 H+ + NADPH + Adipate | cytosol | 1.2.1.4 | - | -
Chloroacetaldehyde:NAD+ oxidoreductase | H2O + NAD + 2-Chloroethanal <-> 2 H+ + NADH + Chloroacetic acid | cytosol | 1.2.1.3, 1.1.1.70 | QQR03842_1 | -
Aldehyde:NAD+ oxidoreductase | H2O + NAD + Perillaldehyde <-> 2 H+ + NADH + Perillic acid | cytosol | 1.2.1.3, 1.1.1.70 | QQR03842_1 | -
NADH:ubiquinone oxidoreductase | H+ + NADH + Q -> NAD + QH2 | cytosol | 1.6.5.9 | QQQ99137_1 | -
1-octanal dehydrogenase (NAD+) | H2O + NAD + octanal <-> 2 H+ + NADH + octanoate | cytosol | 1.2.1.3, 1.1.1.70 | QQR03842_1 | -
fatty aldehyde dehydrogenase | H2O + NAD + 1-Octanal <-> 2 H+ + NADH + octanoate | cytosol | 1.2.1.3, 1.1.1.70 | QQR03842_1 | -
NAD kinase (GTP) | NAD + GTP -> H+ + NADP + GDP | cytosol | 2.7.1.23 | QQQ99437_1 | -
NAD kinase (dATP) | NAD + dATP -> H+ + NADP + dADP | cytosol | 2.7.1.23 | QQQ99437_1 | -
NAD kinase (dGTP) | NAD + dGTP -> H+ + NADP + dGDP | cytosol | 2.7.1.23 | QQQ99437_1 | -
NAD kinase (dCTP) | NAD + dCTP -> H+ + NADP + dCDP | cytosol | 2.7.1.23 | QQQ99437_1 | -
NAD kinase (dTTP) | NAD + TTP -> H+ + NADP + dTDP | cytosol | 2.7.1.23 | QQQ99437_1 | -
3-Butyn-1-al:NAD+ oxidoreductase | H2O + NAD + 3-Butyn-1-al <-> 2 H+ + NADH + 3-Butynoate | cytosol | 1.2.1.3, 1.1.1.70 | QQR03842_1 | -
DPNH-coenzyme Q reductase | H+ + NADH + Ubiquinone-8 -> NAD + Ubiquinol-8 | cytosol | 1.6.5.9 | QQQ99137_1 | -
ALDEHYDE DEHYDROGENASE | H2O + NAD + 2-Oxopropanal -> 2 H+ + Pyruvate + NADH | cytosol | 1.2.1.3, 1.1.1.70 | QQR03842_1 | -

Genes: QQQ99437_1, QQR03842_1, QQQ99137_1